4 hydroxyphenylacetate catabolism in Rhodococcus tukisamuensis NBRC 100609
Subsystem of EMBL GEMs Rhodococcus tukisamuensis NBRC 100609, a genome-scale metabolic model of Rhodococcus tukisamuensis NBRC 100609. It holds 5 reactions and 1 gene.
The model file names no subsystems; reactions are grouped by the subsystem or pathway that their identifiers have in BiGG, VMH, KEGG or MetaCyc, so a group may be only a fragment of its pathway.

1. 4 hydroxyphenylacetate 3 monooxygenase nadh, EC 1.14.14.9
   H+ + NADH + O2 + 4-Hydroxyphenylacetate -> H2O + NAD+ + 3-4-Dihydroxyphenylacetate  (cytosol)

2. 3 4 dihydroxyphenylacetate 2 3 dioxygenase, EC 1.13.11.15
   O2 + 3-4-Dihydroxyphenylacetate -> H+ + 2-Hydroxy-5-carboxymethylmuconate-Semialdehyde  (cytosol)

3. 4 carboxy 2 hydroxymuconate 6 semialdehyde dehydrogenase, EC 1.2.1.60
   H2O + NAD+ + 2-Hydroxy-5-carboxymethylmuconate-Semialdehyde -> 2 H+ + NADH + 5-Carboxymethyl-2-hydroxymuconate  (cytosol)

4. 5 carboxymethyl 2 hydroxymuconate delta isomerase, EC 5.3.3.10
   5-Carboxymethyl-2-hydroxymuconate -> 5-Carboxy-2-oxohept-3-enedioate  (cytosol)

5. 5 carboxy 2 oxohept 3 enedioate decarboxylation
   H+ + 5-Carboxy-2-oxohept-3-enedioate -> CO2 + 2-Hydroxyhepta-2-4-dienedioate  (cytosol)
   Genes: WP_072845144.1